A KEGG organism pathway
Organism: Sporosarcina psychrophila (Prokaryotes > Bacteria > Bacilli > Sporosarcina)
Derived from the reference map by orthology, which does not show that the pathway is active here.

Reactions
* D-Fructose => D-Fructose 6-phosphate. ATP + D-Fructose <=> ADP + D-Fructose 6-phosphate (R00760, EC 2.7.1.4). Catalysed by fructokinase: AZE41_21125.
* D-Fructose 6-phosphate => D-Fructose 1,6-bisphosphate. ATP + D-Fructose 6-phosphate <=> ADP + D-Fructose 1,6-bisphosphate (R00756, EC 2.7.1.11). Catalysed by 6-phosphofructokinase 1: AZE41_07695.
* D-Fructose 1,6-bisphosphate => D-Fructose 6-phosphate. D-Fructose 1,6-bisphosphate + H2O <=> D-Fructose 6-phosphate + Orthophosphate (R00762, EC 3.1.3.11). Catalysed by fructose-1,6-bisphosphatase II: glpX (AZE41_19560).
* D-Fructose 1,6-bisphosphate <=> D-Glyceraldehyde 3-phosphate. D-Fructose 1,6-bisphosphate <=> Glycerone phosphate + D-Glyceraldehyde 3-phosphate (R01068, EC 4.1.2.13). Catalysed by fructose-bisphosphate aldolase, class II: AZE41_19575.
* D-Glyceraldehyde 3-phosphate <=> Glycerone phosphate (R01015, EC 5.3.1.1). Catalysed by triosephosphate isomerase (TIM): tpiA (AZE41_04225).
* D-Fructose 1-phosphate <=> Glycerone phosphate + D-Glyceraldehyde (R02568, EC 4.1.2.13). Catalysed by fructose-bisphosphate aldolase, class II: AZE41_19575.
* D-Fructose 1-phosphate => D-Fructose 1,6-bisphosphate. ATP + D-Fructose 1-phosphate <=> ADP + D-Fructose 1,6-bisphosphate (R13203, EC 2.7.1.56). Catalysed by 1-phosphofructokinase: AZE41_06520.
* D-Fructose => D-Fructose 1-phosphate. Protein N(pi)-phospho-L-histidine + D-Fructose <=> Protein histidine + D-Fructose 1-phosphate (R03232, EC 2.7.1.202). Catalysed by fructose PTS system EIIBC or EIIC component: AZE41_06525.
* D-Sorbitol <=> D-Fructose. D-Sorbitol + NAD+ <=> D-Fructose + NADH + H+ (R00875, EC 1.1.1.14). Catalysed by L-iditol 2-dehydrogenase: AZE41_19110.
* alpha-D-Glucose <=> D-Fructose (R00878, EC 5.3.1.5). Catalysed by xylose isomerase: AZE41_10070.
* D-Allose 6-phosphate <=> D-Allulose 6-phosphate (R09030, EC 5.3.1.6). Catalysed by ribose 5-phosphate isomerase B: AZE41_19505.
* D-Mannitol 1-phosphate <=> D-Fructose 6-phosphate. D-Mannitol 1-phosphate + NAD+ <=> D-Fructose 6-phosphate + NADH + H+ (R00758, EC 1.1.1.17). Catalysed by mannitol-1-phosphate 5-dehydrogenase: AZE41_10160.
* Mannitol => D-Mannitol 1-phosphate. Protein N(pi)-phospho-L-histidine + Mannitol <=> Protein histidine + D-Mannitol 1-phosphate (R02704, EC 2.7.1.197). Catalysed by mannitol PTS system EIIA component: AZE41_10155; mannitol PTS system EIICBA or EIICB component: AZE41_10145.

Name of this pathway: Fructose and mannose metabolism - Sporosarcina psychrophila
KEGG pathway spsy00051
Class: Metabolism > Carbohydrate metabolism
